Organism: Prolemur simus. Proteins placed by automatic annotation (unreviewed entries).

Member: glucosylceramidase (EC 3.2.1.45); galactosylceramidase (EC 3.2.1.46). Genes: GBA1 (A0A8C9AMV2)
  a beta-D-glucosyl-(1<->1')-N-acylsphing-4-enine + H2O = an N-acylsphing-4-enine + D-glucose [RHEA:13269]
  1-(beta-D-galactosyl)-N-dodecanoylsphing-4-enine + cholesterol = cholesteryl 3-beta-D-galactoside + N-dodecanoylsphing-4-enine [RHEA:70255]
  cholesteryl 3-beta-D-glucoside + H2O = cholesterol + D-glucose [RHEA:11956]
  a beta-D-galactosyl-(1<->1')-N-acylsphing-4-enine + H2O = D-galactose + an N-acylsphing-4-enine [RHEA:14297]
  a beta-D-glucosyl-(1<->1')-N-acylsphing-4-enine + cholesterol = cholesteryl 3-beta-D-glucoside + an N-acylsphing-4-enine [RHEA:58264]
  beta-D-glucosyl-N-(9Z-octadecenoyl)-sphing-4E-enine + cholesterol = N-(9Z-octadecenoyl)-sphing-4-enine + cholesteryl 3-beta-D-glucoside [RHEA:58324]
  a beta-D-galactosyl-(1<->1')-N-acylsphing-4-enine + cholesterol = cholesteryl 3-beta-D-galactoside + an N-acylsphing-4-enine [RHEA:70235]
  beta-D-glucosyl-(1<->1)-N-octadecanoylsphing-4-enine + cholesterol = cholesteryl 3-beta-D-glucoside + N-octadecanoylsphing-4-enine [RHEA:70311]
  beta-D-xylosyl-(1<->1')-N-(9Z-octadecenoyl)-sphing-4-enine + cholesterol = cholesteryl 3-beta-D-xyloside + N-(9Z-octadecenoyl)-sphing-4-enine [RHEA:70251]
  a beta-D-xylosyl-(1<->1')-N-acylsphing-4-enine + cholesterol = cholesteryl 3-beta-D-xyloside + an N-acylsphing-4-enine [RHEA:70239]
  beta-D-glucosyl-N-dodecanoylsphing-4-enine + cholesterol = N-dodecanoylsphing-4-enine + cholesteryl 3-beta-D-glucoside [RHEA:70307]
  beta-D-glucosyl-N-octanoylsphing-4E-enine + cholesterol = N-octanoylsphing-4-enine + cholesteryl 3-beta-D-glucoside [RHEA:70303]
  beta-D-glucosyl-(1<->1')-N-(15Z-tetracosenoyl)-sphing-4-enine + cholesterol = N-(15Z-tetracosenoyl)-sphing-4-enine + cholesteryl 3-beta-D-glucoside [RHEA:70315]
Member: cholesterol monooxygenase (side-chain-cleaving) (EC 1.14.15.6). Genes: CYP11A1 (A0A8C8YZH6)
  6 reduced [adrenodoxin] + cholesterol + 3 O2 + 6 H(+) = 4-methylpentanal + pregnenolone + 6 oxidized [adrenodoxin] + 4 H2O [RHEA:35739]
  (22R)-hydroxycholesterol + 2 reduced [adrenodoxin] + O2 + 2 H(+) = (20R,22R)-20,22-dihydroxycholesterol + 2 oxidized [adrenodoxin] + H2O [RHEA:34339]
  2 reduced [adrenodoxin] + cholesterol + O2 + 2 H(+) = (22R)-hydroxycholesterol + 2 oxidized [adrenodoxin] + H2O [RHEA:34335]
  (20R,22R)-20,22-dihydroxycholesterol + 2 reduced [adrenodoxin] + O2 + 2 H(+) = 4-methylpentanal + pregnenolone + 2 oxidized [adrenodoxin] + 2 H2O [RHEA:34343]
Member: adrenodoxin-NADP(+) reductase (EC 1.18.1.6). Genes: FDXR (A0A8C8YIG6)
  2 reduced [adrenodoxin] + NADP(+) + H(+) = 2 oxidized [adrenodoxin] + NADPH [RHEA:42312]
Member: adrenodoxin-NADP(+) reductase (EC 1.18.1.6); ferredoxin--NAD(P)(+) reductase (naphthalene dioxygenase ferredoxin-specific) (EC 1.18.1.7); ferredoxin--NADP(+) reductase (EC 1.18.1.2). Genes: FDXR (A0A8C8YBA8)
  2 reduced [adrenodoxin] + NADP(+) + H(+) = 2 oxidized [adrenodoxin] + NADPH [RHEA:42312]
  2 reduced [2Fe-2S]-[ferredoxin] + NADP(+) + H(+) = 2 oxidized [2Fe-2S]-[ferredoxin] + NADPH [RHEA:20125]
Member: galactosylceramidase (EC 3.2.1.46); glucosylceramidase (EC 3.2.1.45). Genes: GBA1 (A0A8C9AU60)
  a beta-D-glucosyl-(1<->1')-N-acylsphing-4-enine + cholesterol = cholesteryl 3-beta-D-glucoside + an N-acylsphing-4-enine [RHEA:58264]
  cholesteryl 3-beta-D-glucoside + H2O = cholesterol + D-glucose [RHEA:11956]
  a beta-D-galactosyl-(1<->1')-N-acylsphing-4-enine + H2O = D-galactose + an N-acylsphing-4-enine [RHEA:14297]
  a beta-D-glucosyl-(1<->1')-N-acylsphing-4-enine + H2O = an N-acylsphing-4-enine + D-glucose [RHEA:13269]
  beta-D-glucosyl-N-(9Z-octadecenoyl)-sphing-4E-enine + cholesterol = N-(9Z-octadecenoyl)-sphing-4-enine + cholesteryl 3-beta-D-glucoside [RHEA:58324]
  a beta-D-galactosyl-(1<->1')-N-acylsphing-4-enine + cholesterol = cholesteryl 3-beta-D-galactoside + an N-acylsphing-4-enine [RHEA:70235]
  1-(beta-D-galactosyl)-N-dodecanoylsphing-4-enine + cholesterol = cholesteryl 3-beta-D-galactoside + N-dodecanoylsphing-4-enine [RHEA:70255]
  beta-D-xylosyl-(1<->1')-N-(9Z-octadecenoyl)-sphing-4-enine + cholesterol = cholesteryl 3-beta-D-xyloside + N-(9Z-octadecenoyl)-sphing-4-enine [RHEA:70251]
  beta-D-glucosyl-N-dodecanoylsphing-4-enine + cholesterol = N-dodecanoylsphing-4-enine + cholesteryl 3-beta-D-glucoside [RHEA:70307]
  a beta-D-xylosyl-(1<->1')-N-acylsphing-4-enine + cholesterol = cholesteryl 3-beta-D-xyloside + an N-acylsphing-4-enine [RHEA:70239]
  beta-D-glucosyl-N-octanoylsphing-4E-enine + cholesterol = N-octanoylsphing-4-enine + cholesteryl 3-beta-D-glucoside [RHEA:70303]
  beta-D-glucosyl-(1<->1')-N-(15Z-tetracosenoyl)-sphing-4-enine + cholesterol = N-(15Z-tetracosenoyl)-sphing-4-enine + cholesteryl 3-beta-D-glucoside [RHEA:70315]
  beta-D-glucosyl-(1<->1)-N-octadecanoylsphing-4-enine + cholesterol = cholesteryl 3-beta-D-glucoside + N-octadecanoylsphing-4-enine [RHEA:70311]
Member: galactosylceramidase (EC 3.2.1.46); glucosylceramidase (EC 3.2.1.45). Genes: GBA1 (A0A8C9DTV4)
  a beta-D-glucosyl-(1<->1')-N-acylsphing-4-enine + cholesterol = cholesteryl 3-beta-D-glucoside + an N-acylsphing-4-enine [RHEA:58264]
  beta-D-glucosyl-N-(9Z-octadecenoyl)-sphing-4E-enine + cholesterol = N-(9Z-octadecenoyl)-sphing-4-enine + cholesteryl 3-beta-D-glucoside [RHEA:58324]
  a beta-D-galactosyl-(1<->1')-N-acylsphing-4-enine + H2O = D-galactose + an N-acylsphing-4-enine [RHEA:14297]
  a beta-D-glucosyl-(1<->1')-N-acylsphing-4-enine + H2O = an N-acylsphing-4-enine + D-glucose [RHEA:13269]
  a beta-D-galactosyl-(1<->1')-N-acylsphing-4-enine + cholesterol = cholesteryl 3-beta-D-galactoside + an N-acylsphing-4-enine [RHEA:70235]
  1-(beta-D-galactosyl)-N-dodecanoylsphing-4-enine + cholesterol = cholesteryl 3-beta-D-galactoside + N-dodecanoylsphing-4-enine [RHEA:70255]
  cholesteryl 3-beta-D-glucoside + H2O = cholesterol + D-glucose [RHEA:11956]
  beta-D-glucosyl-(1<->1)-N-octadecanoylsphing-4-enine + cholesterol = cholesteryl 3-beta-D-glucoside + N-octadecanoylsphing-4-enine [RHEA:70311]
  beta-D-xylosyl-(1<->1')-N-(9Z-octadecenoyl)-sphing-4-enine + cholesterol = cholesteryl 3-beta-D-xyloside + N-(9Z-octadecenoyl)-sphing-4-enine [RHEA:70251]
  beta-D-glucosyl-N-dodecanoylsphing-4-enine + cholesterol = N-dodecanoylsphing-4-enine + cholesteryl 3-beta-D-glucoside [RHEA:70307]
  beta-D-glucosyl-N-octanoylsphing-4E-enine + cholesterol = N-octanoylsphing-4-enine + cholesteryl 3-beta-D-glucoside [RHEA:70303]
  beta-D-glucosyl-(1<->1')-N-(15Z-tetracosenoyl)-sphing-4-enine + cholesterol = N-(15Z-tetracosenoyl)-sphing-4-enine + cholesteryl 3-beta-D-glucoside [RHEA:70315]
  a beta-D-xylosyl-(1<->1')-N-acylsphing-4-enine + cholesterol = cholesteryl 3-beta-D-xyloside + an N-acylsphing-4-enine [RHEA:70239]
Member: galactosylceramidase (EC 3.2.1.46); glucosylceramidase (EC 3.2.1.45). Genes: GBA1 (A0A8C9AMX9)
  beta-D-glucosyl-N-(9Z-octadecenoyl)-sphing-4E-enine + cholesterol = N-(9Z-octadecenoyl)-sphing-4-enine + cholesteryl 3-beta-D-glucoside [RHEA:58324]
  a beta-D-galactosyl-(1<->1')-N-acylsphing-4-enine + cholesterol = cholesteryl 3-beta-D-galactoside + an N-acylsphing-4-enine [RHEA:70235]
  cholesteryl 3-beta-D-glucoside + H2O = cholesterol + D-glucose [RHEA:11956]
  1-(beta-D-galactosyl)-N-dodecanoylsphing-4-enine + cholesterol = cholesteryl 3-beta-D-galactoside + N-dodecanoylsphing-4-enine [RHEA:70255]
  a beta-D-galactosyl-(1<->1')-N-acylsphing-4-enine + H2O = D-galactose + an N-acylsphing-4-enine [RHEA:14297]
  a beta-D-glucosyl-(1<->1')-N-acylsphing-4-enine + cholesterol = cholesteryl 3-beta-D-glucoside + an N-acylsphing-4-enine [RHEA:58264]
  a beta-D-glucosyl-(1<->1')-N-acylsphing-4-enine + H2O = an N-acylsphing-4-enine + D-glucose [RHEA:13269]
  beta-D-glucosyl-(1<->1)-N-octadecanoylsphing-4-enine + cholesterol = cholesteryl 3-beta-D-glucoside + N-octadecanoylsphing-4-enine [RHEA:70311]
  beta-D-xylosyl-(1<->1')-N-(9Z-octadecenoyl)-sphing-4-enine + cholesterol = cholesteryl 3-beta-D-xyloside + N-(9Z-octadecenoyl)-sphing-4-enine [RHEA:70251]
  beta-D-glucosyl-N-octanoylsphing-4E-enine + cholesterol = N-octanoylsphing-4-enine + cholesteryl 3-beta-D-glucoside [RHEA:70303]
  beta-D-glucosyl-(1<->1')-N-(15Z-tetracosenoyl)-sphing-4-enine + cholesterol = N-(15Z-tetracosenoyl)-sphing-4-enine + cholesteryl 3-beta-D-glucoside [RHEA:70315]
  a beta-D-xylosyl-(1<->1')-N-acylsphing-4-enine + cholesterol = cholesteryl 3-beta-D-xyloside + an N-acylsphing-4-enine [RHEA:70239]
  beta-D-glucosyl-N-dodecanoylsphing-4-enine + cholesterol = N-dodecanoylsphing-4-enine + cholesteryl 3-beta-D-glucoside [RHEA:70307]
Member: glucosylceramidase (EC 3.2.1.45); galactosylceramidase (EC 3.2.1.46). Genes: GBA1 (A0A8C9DTV6)
  1-(beta-D-galactosyl)-N-dodecanoylsphing-4-enine + cholesterol = cholesteryl 3-beta-D-galactoside + N-dodecanoylsphing-4-enine [RHEA:70255]
  a beta-D-galactosyl-(1<->1')-N-acylsphing-4-enine + cholesterol = cholesteryl 3-beta-D-galactoside + an N-acylsphing-4-enine [RHEA:70235]
  beta-D-glucosyl-N-(9Z-octadecenoyl)-sphing-4E-enine + cholesterol = N-(9Z-octadecenoyl)-sphing-4-enine + cholesteryl 3-beta-D-glucoside [RHEA:58324]
  cholesteryl 3-beta-D-glucoside + H2O = cholesterol + D-glucose [RHEA:11956]
  a beta-D-glucosyl-(1<->1')-N-acylsphing-4-enine + H2O = an N-acylsphing-4-enine + D-glucose [RHEA:13269]
  a beta-D-galactosyl-(1<->1')-N-acylsphing-4-enine + H2O = D-galactose + an N-acylsphing-4-enine [RHEA:14297]
  a beta-D-glucosyl-(1<->1')-N-acylsphing-4-enine + cholesterol = cholesteryl 3-beta-D-glucoside + an N-acylsphing-4-enine [RHEA:58264]
  beta-D-xylosyl-(1<->1')-N-(9Z-octadecenoyl)-sphing-4-enine + cholesterol = cholesteryl 3-beta-D-xyloside + N-(9Z-octadecenoyl)-sphing-4-enine [RHEA:70251]
  beta-D-glucosyl-(1<->1)-N-octadecanoylsphing-4-enine + cholesterol = cholesteryl 3-beta-D-glucoside + N-octadecanoylsphing-4-enine [RHEA:70311]
  beta-D-glucosyl-N-octanoylsphing-4E-enine + cholesterol = N-octanoylsphing-4-enine + cholesteryl 3-beta-D-glucoside [RHEA:70303]
  beta-D-glucosyl-(1<->1')-N-(15Z-tetracosenoyl)-sphing-4-enine + cholesterol = N-(15Z-tetracosenoyl)-sphing-4-enine + cholesteryl 3-beta-D-glucoside [RHEA:70315]
  beta-D-glucosyl-N-dodecanoylsphing-4-enine + cholesterol = N-dodecanoylsphing-4-enine + cholesteryl 3-beta-D-glucoside [RHEA:70307]
  a beta-D-xylosyl-(1<->1')-N-acylsphing-4-enine + cholesterol = cholesteryl 3-beta-D-xyloside + an N-acylsphing-4-enine [RHEA:70239]
Other members. Genes: STAR (A0A8C8ZG69)

Pathway: cholesterol metabolism (steroid metabolism) in Prolemur simus.
